# Monobactam biosynthesis - Rickettsia akari
KEGG pathway rak00261
Organism: Rickettsia akari (Prokaryotes > Bacteria > Alphaproteobacteria > Rickettsia)
Genes are placed on KEGG's reference pathway by orthology. The organism may not use every step.
Class: Metabolism > Biosynthesis of other secondary metabolites

[Reactions]
  L-Aspartate => 4-Phospho-L-aspartate. ATP + L-Aspartate <=> ADP + 4-Phospho-L-aspartate (R00480, EC 2.7.2.4). Catalysed by aspartate kinase: A1C_05685.
  Pyruvate + L-Aspartate 4-semialdehyde => (2S,4S)-4-Hydroxy-2,3,4,5-tetrahydrodipicolinate. L-Aspartate 4-semialdehyde + Pyruvate <=> (2S,4S)-4-Hydroxy-2,3,4,5-tetrahydrodipicolinate + H2O (R10147, EC 4.3.3.7). Catalysed by 4-hydroxy-tetrahydrodipicolinate synthase: A1C_03200.
  (2S,4S)-4-Hydroxy-2,3,4,5-tetrahydrodipicolinate => 2,3,4,5-Tetrahydrodipicolinate. 2,3,4,5-Tetrahydrodipicolinate + NAD+ + H2O <=> (2S,4S)-4-Hydroxy-2,3,4,5-tetrahydrodipicolinate + NADH + H+ (R04198, EC 1.17.1.8). Catalysed by 4-hydroxy-tetrahydrodipicolinate reductase: A1C_01055.
  (2S,4S)-4-Hydroxy-2,3,4,5-tetrahydrodipicolinate => 2,3,4,5-Tetrahydrodipicolinate. 2,3,4,5-Tetrahydrodipicolinate + NADP+ + H2O <=> (2S,4S)-4-Hydroxy-2,3,4,5-tetrahydrodipicolinate + NADPH + H+ (R04199, EC 1.17.1.8). Catalysed by 4-hydroxy-tetrahydrodipicolinate reductase: A1C_01055.

[Other genes on the map]
  A1C_02350: aspartate-semialdehyde dehydrogenase [K00133; EC 1.2.1.11]
